Protein glycosylation in Rhizopus delemar RA 99-880

Class: Protein modification. Proteins placed by automatic annotation (unreviewed entries).

Member: dolichyldiphosphatase (EC 3.6.1.43). Genes: RO3G_17012 (I1CVL0)
  a di-trans,poly-cis-dolichyl diphosphate + H2O = a di-trans,poly-cis-dolichyl phosphate + phosphate + H(+) [RHEA:14385]
Member: dolichyl-phosphate-mannose--protein mannosyltransferase (EC 2.4.1.109). Genes: RO3G_00012 (I1BGH8), RO3G_00855 (I1BIX1), RO3G_11796 (I1CF55)
  a di-trans,poly-cis-dolichyl beta-D-mannosyl phosphate + L-seryl-[protein] = 3-O-(alpha-D-mannosyl)-L-seryl-[protein] + a di-trans,poly-cis-dolichyl phosphate + H(+) [RHEA:17377]
  a di-trans,poly-cis-dolichyl beta-D-mannosyl phosphate + L-threonyl-[protein] = 3-O-(alpha-D-mannosyl)-L-threonyl-[protein] + a di-trans,poly-cis-dolichyl phosphate + H(+) [RHEA:53396]
Member: dolichyl-phosphate beta-D-mannosyltransferase (EC 2.4.1.83). Genes: RO3G_05000 (I1BVR5)
  a di-trans,poly-cis-dolichyl phosphate + GDP-alpha-D-mannose = a di-trans,poly-cis-dolichyl beta-D-mannosyl phosphate + GDP [RHEA:21184]
Member: dolichyl-diphosphooligosaccharide--protein glycotransferase (EC 2.4.99.18). Genes: RO3G_05208 (I1BWC3)
  a di-trans,poly-cis-dolichyl diphosphooligosaccharide + L-asparaginyl-[protein] = N(4)-(oligosaccharide-(1->4)-N-acetyl-beta-D-glucosaminyl-(1->4)-N-acetyl-beta-D-glucosaminyl)-L-asparaginyl-[protein] + a di-trans,poly-cis-dolichyl diphosphate + H(+) [RHEA:22980]
Member: GDP-Man:Man1GlcNAc2-PP-dolichol alpha-1,3-mannosyltransferase (EC 2.4.1.132); GDP-Man:Man2GlcNAc2-PP-dolichol alpha-1,6-mannosyltransferase (EC 2.4.1.257). Genes: RO3G_14829 (I1CNT8)
  a beta-D-Man-(1->4)-beta-D-GlcNAc-(1->4)-alpha-D-GlcNAc-diphospho-di-trans,poly-cis-dolichol + GDP-alpha-D-mannose = an alpha-D-Man-(1->3)-beta-D-Man-(1->4)-beta-D-GlcNAc-(1->4)-alpha-D-GlcNAc-diphospho-di-trans,poly-cis-dolichol + GDP + H(+) [RHEA:29515]
  an alpha-D-Man-(1->3)-beta-D-Man-(1->4)-beta-D-GlcNAc-(1->4)-alpha-D-GlcNAc-diphospho-di-trans,poly-cis-dolichol + GDP-alpha-D-mannose = an alpha-D-Man-(1->3)-[alpha-D-Man-(1->6)]-beta-D-Man-(1->4)-beta-D-GlcNAc-(1->4)-alpha-D-GlcNAc-diphospho-di-trans,poly-cis-dolichol + GDP + H(+) [RHEA:29519]
Member: dolichyl-P-Man:Man5GlcNAc2-PP-dolichol alpha-1,3-mannosyltransferase (EC 2.4.1.258). Genes: RO3G_14582 (I1CN41)
  an alpha-D-Man-(1->2)-alpha-D-Man-(1->2)-alpha-D-Man-(1->3)-[alpha-D-Man-(1->6)]-beta-D-Man-(1->4)-beta-D-GlcNAc-(1->4)-alpha-D-GlcNAc-diphospho-di-trans,poly-cis-dolichol + a di-trans,poly-cis-dolichyl beta-D-mannosyl phosphate = an alpha-D-Man-(1->2)-alpha-D-Man-(1->2)-alpha-D-Man-(1->3)-[alpha-D-Man-(1->3)-alpha-D-Man-(1->6)]-beta-D-Man-(1->4)-beta-D-GlcNAc-(1->4)-alpha-D-GlcNAc-diphospho-di-trans,poly-cis-dolichol + a di-trans,poly-cis-dolichyl phosphate + H(+) [RHEA:29527]
Member: dolichyl-P-Man:Man7GlcNAc2-PP-dolichol alpha-1,6-mannosyltransferase (EC 2.4.1.260). Genes: RO3G_03273 (I1BQT9)
  an alpha-D-Man-(1->2)-alpha-D-Man-(1->2)-alpha-D-Man-(1->3)-[alpha-D-Man-(1->2)-alpha-D-Man-(1->3)-alpha-D-Man-(1->6)]-beta-D-Man-(1->4)-beta-D-GlcNAc-(1->4)-alpha-D-GlcNAc-diphospho-di-trans,poly-cis-dolichol + a di-trans,poly-cis-dolichyl beta-D-mannosyl phosphate = an alpha-D-Man-(1->2)-alpha-D-Man-(1->2)-alpha-D-Man-(1->3)-[alpha-D-Man-(1->2)-alpha-D-Man-(1->3)-[alpha-D-Man-(1->6)]-alpha-D-Man-(1->6)]-beta-D-Man-(1->4)-beta-D-GlcNAc-(1->4)-alpha-D-GlcNAc-diphospho-di-trans,poly-cis-dolichol + a di-trans,poly-cis-dolichyl phosphate + H(+) [RHEA:29535]
Member: dolichyl-P-Glc:Glc1Man9GlcNAc2-PP-dolichol alpha-1,3-glucosyltransferase (EC 2.4.1.265). Genes: RO3G_03824 (I1BSD9)
  an alpha-D-Glc-(1->3)-alpha-D-Man-(1->2)-alpha-D-Man-(1->2)-alpha-D-Man-(1->3)-[alpha-D-Man-(1->2)-alpha-D-Man-(1->3)-[alpha-D-Man-(1->2)-alpha-D-Man-(1->6)]-alpha-D-Man-(1->6)]-beta-D-Man-(1->4)-beta-D-GlcNAc-(1->4)-alpha-D-GlcNAc-diphospho-di-trans,poly-cis-dolichol + a di-trans,poly-cis-dolichyl beta-D-glucosyl phosphate = an alpha-D-Glc-(1->3)-alpha-D-Glc-(1->3)-alpha-D-Man-(1->2)-alpha-D-Man-(1->2)-alpha-D-Man-(1->3)-[alpha-D-Man-(1->2)-alpha-D-Man-(1->3)-[alpha-D-Man-(1->2)-alpha-D-Man-(1->6)]-alpha-D-Man-(1->6)]-beta-D-Man-(1->4)-beta-D-GlcNAc-(1->4)-alpha-D-GlcNAc-diphospho-di-trans,poly-cis-dolichol + a di-trans,poly-cis-dolichyl phosphate + H(+) [RHEA:31307]
Member: ditrans,polycis-polyprenyl diphosphate synthase [(2E,6E)-farnesyl diphosphate specific] (EC 2.5.1.87). Genes: RO3G_12028 (I1CFT7)
  n isopentenyl diphosphate + (2E,6E)-farnesyl diphosphate = a di-trans,poly-cis-polyprenyl diphosphate + n diphosphate [RHEA:53008]
Member: dolichyl-phosphate-mannose--protein mannosyltransferase (EC 2.4.1.109). Genes: RO3G_02309 (I1BN25), RO3G_05284 (I1BWJ9), RO3G_07144 (I1C1V9)
  a di-trans,poly-cis-dolichyl beta-D-mannosyl phosphate + L-threonyl-[protein] = 3-O-(alpha-D-mannosyl)-L-threonyl-[protein] + a di-trans,poly-cis-dolichyl phosphate + H(+) [RHEA:53396]
  a di-trans,poly-cis-dolichyl beta-D-mannosyl phosphate + L-seryl-[protein] = 3-O-(alpha-D-mannosyl)-L-seryl-[protein] + a di-trans,poly-cis-dolichyl phosphate + H(+) [RHEA:17377]
Other members. Genes: RO3G_00854 (I1BIX0), RO3G_02310 (I1BN26), RO3G_02802 (I1BPG8), RO3G_04850 (I1BVB5), RO3G_05817 (I1BY32), RO3G_05888 (I1BYA3), RO3G_10196 (I1CAK6), RO3G_11635 (I1CEP4), RO3G_14311 (I1CMC0), RO3G_15222 (I1CPY1), RO3G_15915 (I1CRX4), RO3G_17195 (I1CV44)
